Other types of O-glycan biosynthesis - Oratosquilla oratoria (Japanese mantis shrimp)
KEGG pathway oot00514
Organism: Oratosquilla oratoria (Japanese mantis shrimp) (Eukaryotes > Animals > other Arthropods > Crustaceans)
Genes are placed on KEGG's reference pathway by orthology. The organism may not use every step.
Only part of this genome's gene assignments is listed here.
Class: Metabolism > Glycan biosynthesis and metabolism

[Reactions]
UDP-alpha-D-galactose + Procollagen 5-hydroxy-L-lysine <=> UDP + 5-(D-Galactosyloxy)-L-lysine-procollagen (R03380, EC 2.4.1.50). Catalysed by collagen beta-1,O-galactosyltransferase: 143028564.
UDP-D-galactose + Tn antigen <=> UDP + Thomsen-Friedenreich antigen (R05908, EC 2.4.1.122). Catalysed by glycoprotein-N-acetylgalactosamine 3-beta-galactosyltransferase: 143038862.
Dolichyl phosphate D-mannose + [Protein]-L-serine <=> Dolichyl phosphate + G13027 (R07620, EC 2.4.1.109). Catalysed by dolichyl-phosphate-mannose-protein mannosyltransferase: tw (143021051).
GDP-L-fucose + [Protein]-L-serine <=> GDP + G13052 (R09295, EC 2.4.1.221). Catalysed by peptide-O-fucosyltransferase: O-fut1 (143020927).
CMP-N-acetylneuraminate + G13054 <=> CMP + G10982 (R09298, EC 2.4.3.1). Catalysed by beta-galactoside alpha-2,6-sialyltransferase (sialyltransferase 2): SiaT (143026353).
UDP-N-acetyl-D-glucosamine + [Protein]-L-serine <=> UDP + G12573 (R09304, EC 2.4.1.255). Catalysed by EGF domain-specific O-GlcNAc transferase: Eogt (143029633).
UDP-D-glucose + [Protein]-L-serine <=> UDP + G13051 (R09315, EC 2.4.1.376). Catalysed by EGF-domain serine glucosyl/xylosyltransferase: 143021097.
UDP-D-glucose + G13052 <=> UDP + G10981 (R09316, EC 2.4.1.-). Catalysed by UDP-glucose:O-linked fucose beta-1,3-glucosyltransferase: 143039383.
UDP-D-glucuronate + Thomsen-Friedenreich antigen <=> UDP + Glucuronylated core 1 glycans (linear) (R12482, EC 2.4.1.135). Catalysed by beta-1,3-glucuronyltransferase P: 143026109.
UDP-D-xylose + G03532 <=> UDP + G10913 (R12637, EC 2.4.2.62). Catalysed by xylosyl alpha-1,3-xylosyltransferase: Xxylt (143021219).
